Isoprenoid biosynthesis in Gemmatimonadaceae bacterium strain 138

Genome GCA_030623315.1 (Other_Bacteria); 9 of 18 orthologous groups present.

- GlpA, Glycerol-3-phosphate dehydrogenase (COG0578; EC 1.1.5.3): Strain138_002680 (WKW13362.1, 508 aa)
  a quinone + sn-glycerol 3-phosphate = dihydroxyacetone phosphate + a quinol
- GpsA, Glycerol-3-phosphate dehydrogenase (COG0240; EC 1.1.1.94): Strain138_001443 (WKW12163.1, 330 aa)
  (1) sn-glycerol 3-phosphate + NAD(+) = dihydroxyacetone phosphate + NADH + H(+). (2) sn-glycerol 3-phosphate + NADP(+) = dihydroxyacetone phosphate + NADPH + H(+)
- Dxr, 1-deoxy-D-xylulose 5-phosphate reductoisomerase (COG0743; EC 1.1.1.267): Strain138_001652 (WKW12367.1, 383 aa)
  2-C-methyl-D-erythritol 4-phosphate + NADP(+) = 1-deoxy-D-xylulose 5-phosphate + NADPH + H(+)
- IspA, Geranylgeranyl pyrophosphate synthase (COG0142; EC 2.5.1.10): Strain138_001690 (WKW12402.1, 300 aa), Strain138_001801 (WKW12508.1, 334 aa)
  isopentenyl diphosphate + (2E)-geranyl diphosphate = (2E,6E)-farnesyl diphosphate + diphosphate
- IspD, 2-C-methyl-D-erythritol 4-phosphate cytidylyltransferase (COG1211; EC 2.7.7.60): Strain138_001535 (WKW12252.1, 234 aa)
  2-C-methyl-D-erythritol 4-phosphate + CTP + H(+) = 4-CDP-2-C-methyl-D-erythritol + diphosphate
- IspE, 4-diphosphocytidyl-2-C-methyl-D-erythritol 2-phosphate synthase (COG1947; EC 2.7.1.148): Strain138_001041 (WKW11777.1, 291 aa)
  4-CDP-2-C-methyl-D-erythritol + ATP = 4-CDP-2-C-methyl-D-erythritol 2-phosphate + ADP + H(+)
- IspF, 2-C-methyl-D-erythritol 2,4-cyclodiphosphate synthase (COG0245; EC 4.6.1.12): Strain138_001477 (WKW12195.1, 165 aa)
  4-CDP-2-C-methyl-D-erythritol 2-phosphate = 2-C-methyl-D-erythritol 2,4-cyclic diphosphate + CMP
- IspG, 4-hydroxy-3-methylbut-2-enyl diphosphate synthase IspG/GcpE (COG0821; EC 1.17.7.1;EC 1.17.7.3): Strain138_000054 (WKW10822.1, 412 aa)
  (2E)-4-hydroxy-3-methylbut-2-enyl diphosphate + 2 oxidized [2Fe-2S]-[ferredoxin] + H2O = 2-C-methyl-D-erythritol 2,4-cyclic diphosphate + 2 reduced [2Fe-2S]-[ferredoxin] + H(+); (2E)-4-hydroxy-3-methylbut-2-enyl diphosphate + oxidized [flavodoxin] + H2O + 2 H(+) = 2-C-methyl-D-erythritol 2,4-cyclic diphosphate + reduced [flavodoxin]
- IspH, 4-Hydroxy-3-methylbut-2-enyl diphosphate reductase IspH (COG0761; EC 1.17.7.4): Strain138_002625 (WKW13308.1, 404 aa)
  (1) isopentenyl diphosphate + 2 oxidized [2Fe-2S]-[ferredoxin] + H2O = (2E)-4-hydroxy-3-methylbut-2-enyl diphosphate + 2 reduced [2Fe-2S]-[ferredoxin] + 2 H(+). (2) dimethylallyl diphosphate + 2 oxidized [2Fe-2S]-[ferredoxin] + H2O = (2E)-4-hydroxy-3-methylbut-2-enyl diphosphate + 2 reduced [2Fe-2S]-[ferredoxin] + 2 H(+)
Not found in this genome: DAK1 (COG2376), GldA (COG0371), PksG (COG3425), HMG1 (COG1257), ERG12 (COG1577), ERG8 (COG3890), MVD1 (COG3407), Idi (COG1443), LldD (COG1304)
